Organism: Marilutibacter alkalisoli. Proteins placed by automatic annotation (unreviewed entries).

Member: dTDP-4-dehydrorhamnose reductase (EC 1.1.1.133). Genes: rfbD (FKV23_04245, A0A514BPT4)
  dTDP-beta-L-rhamnose + NADP(+) = dTDP-4-dehydro-beta-L-rhamnose + NADPH + H(+) [RHEA:21796]

Pathway: LPS O-antigen biosynthesis (bacterial outer membrane biogenesis) in Marilutibacter alkalisoli.
